A KEGG organism pathway
Organism: Melitaea cinxia (Glanville fritillary) (Eukaryotes > Animals > Insects > Lepidoptera)
The steps and any description are KEGG's general ones. This genome's genes are matched to them by orthology.

[Reaction sequence 1]
1) [Protein]-L-serine => (Xyl)1 (Ser)1. UDP-D-xylose + [Protein]-L-serine <=> UDP + G00154 (R05925, EC 2.4.2.26). Catalysed by protein xylosyltransferase: oxt (123659742).
2) (Xyl)1 (Ser)1 => (Gal)1 (Xyl)1 (Ser)1. UDP-D-galactose + G00154 <=> UDP + G00155 (R05926, EC 2.4.1.133). Catalysed by xylosylprotein 4-beta-galactosyltransferase: 123665084.
3) (Gal)1 (Xyl)1 (Ser)1 => (Gal)2 (Xyl)1 (Ser)1. UDP-D-galactose + G00155 <=> UDP + G00156 (R05927, EC 2.4.1.134). Catalysed by galactosylxylosylprotein 3-beta-galactosyltransferase: beta3GalTII (123664536).
4) (Gal)2 (Xyl)1 (Ser)1 => (Gal)2 (GlcA)1 (Xyl)1 (Ser)1. UDP-D-glucuronate + G00156 <=> UDP + G00157 (R05928, EC 2.4.1.135). Catalysed by galactosylgalactosylxylosylprotein 3-beta-glucuronosyltransferase 3: GlcAT-I (123661067).

[Reaction sequence 2 (genes listed for only part of it)]
1) (Gal)2 (GlcA)1 (Xyl)1 (Ser)1 => (Gal)2 (GalNAc)1 (GlcA)1 (Xyl)1 (Ser)1. Reaction R05929. No gene is listed for this step.
2) (Gal)2 (GalNAc)1 (GlcA)1 (Xyl)1 (Ser)1 => (Gal)2 (GalNAc)1 (GlcA)2 (Xyl)1 (Ser)1. UDP-D-glucuronate + G00158 <=> UDP + G00159 (R05931, EC 2.4.1.226). Catalysed by chondroitin polymerizing factor: Chpf (123665728); chondroitin sulfate synthase: Chsy (123658996).
3) (Gal)2 (GalNAc)1 (GlcA)2 (Xyl)1 (Ser)1 => (Gal)2 (GalNAc)2 (GlcA)2 (Xyl)1 (Ser)1. UDP-N-acetyl-D-galactosamine + G00159 <=> UDP + G00160 (R05932, EC 2.4.1.175). Catalysed by chondroitin polymerizing factor: Chpf; chondroitin sulfate synthase: Chsy.

[Other genes on the map]
123669615: carbohydrate sulfotransferase 11 [K01017; EC 2.8.2.5]

Name of this pathway: Glycosaminoglycan biosynthesis - chondroitin sulfate / dermatan sulfate - Melitaea cinxia (Glanville fritillary)
KEGG pathway mcix00532
Class: Metabolism > Glycan biosynthesis and metabolism

[Modules complete in this genome]
Glycosaminoglycan biosynthesis, linkage tetrasaccharide (M00057)
